lysinuric protein intolerance pathway
Heterocephalus glaber, Rat Genome Database Pathway Ontology annotations

A disorder resulting from an impaired transport pathway of positively charged amino acids.

Identifier: PW:0001871
Synonyms: dibasic amino aciduria II pathway; hyperdibasic aminoaciduria pathway; LPI pathway; lysinuric protein intolerance disease pathway
Parent terms: is a inborn error of amino acid metabolism pathway
Evidence codes: ISO sequence orthology

Genes annotated directly: ISO from SMPDB (32):
Aqp1 Aqp2 Aqp3 Atp1a1 Atp1a3 Atp1b1 Atp1b2 Atp1b3 Atp1b4 Fxyd2 LOC101713590 LOC101713642 LOC101721060 Scnn1a Scnn1b Scnn1d Scnn1g Slc12a1 Slc12a3 Slc12a6 Slc14a2 Slc1a1 Slc22a2 Slc22a6 Slc38a4
Slc3a1 Slc3a2 Slc6a20 Slc7a5 Slc7a6 Slc7a7 Slc7a8
